MapMan bin: Protein homeostasis > proteolysis > aspartic-type peptidase activities > A1-class protease (Pepsin)
Species: Zostera marina
Database: MapMan bin assignment (PLAZA 5.0)
Identifier: 19.4.3.1
Parent bin: Protein homeostasis > proteolysis > aspartic-type peptidase activities

Genes assigned to this bin (46):
Zosma01g08250 Zosma01g11220 Zosma01g11880 Zosma01g16220 Zosma01g20670 Zosma01g21560 Zosma01g23530 Zosma01g23560 Zosma01g24100 Zosma01g30100 Zosma01g31810 Zosma01g34270 Zosma02g05690 Zosma02g18320 Zosma03g01250 Zosma03g04480 Zosma03g08660 Zosma03g12950 Zosma03g14460 Zosma03g20340 Zosma03g21380 Zosma03g29370 Zosma03g29410 Zosma03g29930 Zosma04g02700
Zosma04g04960 Zosma04g04970 Zosma04g04980 Zosma04g06100 Zosma04g10770 Zosma04g24080 Zosma05g06660 Zosma05g08500 Zosma05g08510 Zosma05g08520 Zosma05g14860 Zosma06g02050 Zosma06g03870 Zosma06g09600 Zosma06g10330 Zosma06g11510 Zosma06g12830 Zosma06g17040 Zosma06g21920 Zosma06g23570 Zosma19g00150
